Pathway: Degradation of flavonoids - Chryseobacterium balustinum
KEGG pathway cbp00946
Organism: Chryseobacterium balustinum (Prokaryotes > Bacteria > Bacteroidota > Chryseobacterium)
Genes are placed on KEGG's reference pathway by orthology. The organism may not use every step.
Only part of this genome's gene assignments is listed here.
Class: Metabolism > Biosynthesis of other secondary metabolites

Flavonoids are polyphenolic compounds with the C6-C3-C6 skeleton structure. Natural flavonoids, including their O-glycoside and C-glycoside forms, are synthesized as plant secondary metabolites and thus ubiquitously found in foods of plant origin. Because of the potential health benefits of dietary flavonoids, there has been much interest in characterizing the involvement of gut microbiome and identifying key metabolites and their interactions. For example, equol metabolized from soy products is known to have estrogenic activity.

Reactions:
- Daidzin => Daidzein. Daidzin + H2O <=> Daidzein + beta-D-Glucose (R13051, EC 3.2.1.21). Catalysed by beta-glucosidase: bglX (EB354_05610), bglX (EB354_08445), EB354_10445, EB354_12185.
- Genistin => Genistein. Genistin + H2O <=> Genistein + beta-D-Glucose (R13052, EC 3.2.1.21). Catalysed by beta-glucosidase: bglX, EB354_10445, EB354_12185.
- Isoquercitrin => Quercetin. Isoquercitrin + H2O <=> Quercetin + beta-D-Glucose (R13065, EC 3.2.1.21). Catalysed by beta-glucosidase: bglX, EB354_10445, EB354_12185.
- Naringenin 7-O-beta-D-glucoside => Naringenin. Naringenin 7-O-beta-D-glucoside + H2O <=> Naringenin + beta-D-Glucose (R13081, EC 3.2.1.21). Catalysed by beta-glucosidase: bglX, EB354_10445, EB354_12185.
